# Photosynthesis > photophosphorylation > chlororespiration > NADH dehydrogenase-like (NDH) complex > membrane subcomplex M > component NdhE

Organism: Arabidopsis thaliana
Source: MapMan bin assignment (MapMan store resource 532)

Genes assigned to this bin (1):
- ndhE (NADH dehydrogenase subunit 4L)

Identifier: 1.1.8.1.1.5
Parent bin: Photosynthesis > photophosphorylation > chlororespiration > NADH dehydrogenase-like (NDH) complex > membrane subcomplex M
